Vesicle trafficking > Golgi-ER retrograde trafficking > protein cargo receptor activities > cargo receptor (ERV-A)
Tarenaya hassleriana, MapMan bin assignment (PLAZA 5.0)

Identifier: 22.2.2.1
Parent bin: Vesicle trafficking > Golgi-ER retrograde trafficking > protein cargo receptor activities

Genes assigned to this bin (5):
- THA.LOC104808532
- THA.LOC104810863
- THA.LOC104803020
- THA.LOC104807166
- THA.LOC104813122
